Pathway: Ubiquitin mediated proteolysis - Myotis daubentonii (Daubenton's bat)
KEGG pathway mdt04120
Organism: Myotis daubentonii (Daubenton's bat) (Eukaryotes > Animals > Mammals > Chiroptera)
The steps and any description are KEGG's general ones. This genome's genes are matched to them by orthology.
Class: Genetic Information Processing > Folding, sorting and degradation

Protein ubiquitination plays an important role in eukaryotic cellular processes. It mainly functions as a signal for 26S proteasome dependent protein degradation. The addition of ubiquitin to proteins being degraded is performed by a reaction cascade consisting of three enzymes, named E1 (ubiquitin activating enzyme), E2 (ubiquitin conjugating enzyme), and E3 (ubiquitin ligase). Each E3 has specificity to its substrate, or proteins to be targeted by ubiquitination. Many E3s are discovered in eukaryotes and they are classified into four types: HECT type, U-box type, single RING-finger type, and multi-subunit RING-finger type. Multi-subunit RING-finger E3s are exemplified by cullin-Rbx E3s and APC/C. They consist of a RING-finger-containing subunit (RBX1 or RBX2) that functions to bind E2s, a scaffold-like cullin molecule, adaptor proteins, and a target recognizing subunit that binds substrates.

## Genes
132239394: ubiquitin-conjugating enzyme E2 R2-like [K02207; EC 2.3.2.23]
132228097: polyubiquitin-like [K02927]
132228485: ubiquitin-ribosomal protein eL40 fusion protein-like [K02927]
RPS27A (132213357): ubiquitin-small subunit ribosomal protein S27Ae [K02977]
132215157: ubiquitin-small subunit ribosomal protein S27Ae [K02977]
132212999: S-phase kinase-associated protein 1-like [K03094]
132213002: S-phase kinase-associated protein 1-like [K03094]
132213764: S-phase kinase-associated protein 1-like [K03094]
132213774: S-phase kinase-associated protein 1-like [K03094]
TRAF6 (132241254): TNF receptor-associated factor 6 isoform X1 [K03175; EC 2.3.2.27]
UBA1 (132223804): ubiquitin-activating enzyme E1 [K03178; EC 6.2.1.45]
ANAPC1 (132213089): anaphase-promoting complex subunit 1 [K03348]
ANAPC2 (132212605): anaphase-promoting complex subunit 2 [K03349]
CDC27 (132218546): anaphase-promoting complex subunit 3 [K03350]
ANAPC4 (132220667): anaphase-promoting complex subunit 4 [K03351]
ANAPC5 (132222145): anaphase-promoting complex subunit 5 [K03352]
132227841: anaphase-promoting complex subunit 6 [K03353]
CDC16 (132228578): anaphase-promoting complex subunit 6 [K03353]
ANAPC7 (132222013): anaphase-promoting complex subunit 7 [K03354]
CDC23 (132235689): anaphase-promoting complex subunit 8 [K03355]
ANAPC10 (132235494): anaphase-promoting complex subunit 10 [K03357]
CDC26 (132212291): anaphase-promoting complex subunit 12 [K03359]
BTRC (132214253): F-box and WD-40 domain protein 1/11 [K03362]
FBXW11 (132235961): F-box and WD-40 domain protein 1/11 [K03362]
132218653: LOW QUALITY PROTEIN: cell division cycle protein 20 homolog [K03363]
CDC20 (132231176): cell division cycle protein 20 homolog [K03363]
FZR1 (132235204): cell division cycle 20-like protein 1, cofactor of APC complex [K03364]
132216300: E3 ubiquitin-protein ligase RBX1 [K03868; EC 2.3.2.32]
132217262: E3 ubiquitin-protein ligase RBX1 [K03868; EC 2.3.2.32]
RBX1 (132226912): E3 ubiquitin-protein ligase RBX1 [K03868; EC 2.3.2.32]
132234256: E3 ubiquitin-protein ligase RBX1 [K03868; EC 2.3.2.32]
132240300: E3 ubiquitin-protein ligase RBX1 [K03868; EC 2.3.2.32]
CUL3 (132238290): cullin 3 [K03869]
CUL2 (132211229): cullin-2 isoform X1 [K03870]
132232963: cullin 2 [K03870]
132233806: cullin 2 [K03870]
VHL (132215401): von Hippel-Lindau disease tumor suppressor [K03871]
ELOC (132220014): elongin-C isoform X1 [K03872]
132227425: elongin-C [K03872]
132236549: elongin-C [K03872]
132238113: elongin-C [K03872]
132213411: elongin-B [K03873]
ELOB (132232994): elongin-B [K03873]
SKP2 (132233761): F-box and leucine-rich repeat protein 1 (S-phase kinase-associated protein 2) [K03875]
MAP3K1 (132233809): mitogen-activated protein kinase kinase kinase 1 isoform X1 [K04416; EC 2.7.11.25]
132229219: ubiquitin-conjugating enzyme E2 L3-like isoform X1 [K04552; EC 2.3.2.23]
UBE2L6 (132241158): ubiquitin/ISG15-conjugating enzyme E2 L6 [K04553; EC 2.3.2.23]
UBE2J2 (132231805): ubiquitin-conjugating enzyme E2 J2 [K04554; EC 2.3.2.23]
UBE2G2 (132229967): ubiquitin-conjugating enzyme E2 G2 [K04555; EC 2.3.2.23]
PRKN (132236719): parkin [K04556; EC 2.3.2.31]
UBE2K (132220155): ubiquitin-conjugating enzyme (huntingtin interacting protein 2) [K04649; EC 2.3.2.23]
SMURF2 (132218590): E3 ubiquitin-protein ligase SMURF2 isoform X1 [K04678; EC 2.3.2.26]
SMURF1 (132235607): E3 ubiquitin-protein ligase SMURF1 isoform X1 [K04678; EC 2.3.2.26]
SOCS1 (132233085): suppressor of cytokine signaling 1 [K04694]
SOCS3 (132219167): suppressor of cytokine signaling 3 [K04696]
PIAS1 (132235220): E3 SUMO-protein ligase PIAS1 [K04706; EC 2.3.2.-]
CBL (132240456): E3 ubiquitin-protein ligase CBL [K04707; EC 2.3.2.27]
XIAP (132224354): E3 ubiquitin-protein ligase XIAP [K04725; EC 2.3.2.27]
WWP2 (132217405): NEDD4-like E3 ubiquitin-protein ligase WWP2 [K05630; EC 2.3.2.26]
ITCH (132239531): E3 ubiquitin-protein ligase Itchy [K05632; EC 2.3.2.26]
WWP1 (132219658): NEDD4-like E3 ubiquitin-protein ligase WWP1 [K05633; EC 2.3.2.26]
MDM2 (132227896): E3 ubiquitin-protein ligase Mdm2 [K06643; EC 2.3.2.27]
UBE2C (132239891): ubiquitin-conjugating enzyme E2 C [K06688; EC 2.3.2.23]
UBE2D3 (132215655): ubiquitin-conjugating enzyme E2 D3 isoform X1 [K06689; EC 2.3.2.23]
RHOBTB1 (132214937): Rho-related BTB domain-containing protein 1/2 [K07868]
RHOBTB2 (132234721): Rho-related BTB domain-containing protein 1/2 [K07868]
MID1 (132224892): midline 1 [K08285; EC 2.3.2.27]
UBB (132217953): ubiquitin B/C [K08770]
UBC (132221809): ubiquitin B/C [K08770]
132242709: ubiquitin B/C [K08770]
STUB1 (132232864): STIP1 homology and U-box containing protein 1 [K09561; EC 2.3.2.27]
PML (132212147): E3 SUMO-protein ligase PML [K10054; EC 2.3.2.-]
FBXO2 (132231682): F-box protein 2 [K10099]
DDB2 (132241202): DNA damage-binding protein 2 [K10140]
COP1 (132220647): E3 ubiquitin-protein ligase RFWD2 [K10143; EC 2.3.2.27]
RCHY1 (132217917): RING finger and CHY zinc finger domain-containing protein 1 [K10144; EC 2.3.2.27]
FBXW7 (132235462): F-box and WD-40 domain protein 7 [K10260]
FBXW8 (132221981): F-box and WD-40 domain protein 8 [K10264]
KLHL9 (132211872): kelch-like protein 9/13 [K10447]
KLHL13 (132224795): kelch-like protein 9/13 [K10447]
KEAP1 (132235059): kelch-like protein 19 [K10456]
ERCC8 (132233607): DNA excision repair protein ERCC-8 [K10570]
DET1 (132222842): de-etiolated-1 [K10571]
UBE2A (132224814): ubiquitin-conjugating enzyme E2 A [K10573; EC 2.3.2.23]
UBE2B (132235652): ubiquitin-conjugating enzyme E2 B [K10574; EC 2.3.2.23]
UBE2G1 (132218188): ubiquitin-conjugating enzyme E2 G1 [K10575; EC 2.3.2.23]
UBE2H (132242751): ubiquitin-conjugating enzyme E2 H [K10576; EC 2.3.2.23]
132211121: ubiquitin-conjugating enzyme E2 I [K10577]
UBE2I (132232885): SUMO-conjugating enzyme UBC9 isoform X1 [K10577]
132236873: ubiquitin-conjugating enzyme E2 I [K10577]
UBE2J1 (132237084): ubiquitin-conjugating enzyme E2 J1 [K10578; EC 2.3.2.23]
UBE2M (132216431): ubiquitin-conjugating enzyme E2 M [K10579; EC 2.3.2.34]
UBE2O (132219127): ubiquitin-conjugating enzyme E2 O [K10581; EC 2.3.2.24]
132211841: ubiquitin-conjugating enzyme E2 Q [K10582; EC 2.3.2.23]
UBE2Q1 (132221014): ubiquitin-conjugating enzyme E2 Q [K10582; EC 2.3.2.23]
UBE2Q2 (132222846): ubiquitin-conjugating enzyme E2 Q [K10582; EC 2.3.2.23]
UBE2QL1 (132233651): ubiquitin-conjugating enzyme E2 Q [K10582; EC 2.3.2.23]
UBE2S (132216052): ubiquitin-conjugating enzyme E2 S [K10583; EC 2.3.2.23]
UBE2U (132229478): ubiquitin-conjugating enzyme E2 U [K10584; EC 2.3.2.23]
UBE2Z (132218862): ubiquitin-conjugating enzyme E2 Z [K10585; EC 2.3.2.23]
BIRC6 (132213486): baculoviral IAP repeat-containing protein 6 (apollon) [K10586; EC 2.3.2.23]
UBE3A (132222835): ubiquitin-protein ligase E3 A [K10587; EC 2.3.2.26]
UBE3B (132221685): ubiquitin-protein ligase E3 B [K10588; EC 2.3.2.26]
UBE3C (132242576): ubiquitin-protein ligase E3 C [K10589; EC 2.3.2.26]
TRIP12 (132238317): E3 ubiquitin-protein ligase TRIP12 [K10590; EC 2.3.2.26]
NEDD4 (132236902): E3 ubiquitin-protein ligase NEDD4 [K10591; EC 2.3.2.26]
HUWE1 (132224068): E3 ubiquitin-protein ligase HUWE1 [K10592; EC 2.3.2.26]
UBR5 (132219644): E3 ubiquitin-protein ligase EDD1 [K10593; EC 2.3.2.26]
HERC2 (132222837): E3 ubiquitin-protein ligase HERC2 [K10595; EC 2.3.2.26]
UBE4A (132240480): ubiquitin conjugation factor E4 A [K10596; EC 2.3.2.27]
UBE4B (132231699): ubiquitin conjugation factor E4 B [K10597; EC 2.3.2.27]
PPIL2 (132222287): peptidyl-prolyl cis-trans isomerase-like 2 [K10598; EC 5.2.1.8]
PRPF19 (132241587): pre-mRNA-processing factor 19 [K10599; EC 2.3.2.27]
UBOX5 (132239423): U-box domain-containing protein 5 [K10600; EC 2.3.2.27]
SYVN1 (132241432): E3 ubiquitin-protein ligase synoviolin [K10601; EC 2.3.2.27]
NHLRC1 (132230757): E3 ubiquitin-protein ligase NHLRC1 [K10602; EC 2.3.2.27]
AIRE (132229193): autoimmune regulator [K10603]
MGRN1 (132233038): E3 ubiquitin-protein ligase MGRN1 [K10604; EC 2.3.2.27]
BRCA1 (132218694): breast cancer type 1 susceptibility protein [K10605; EC 2.3.2.27]
FANCL (132213337): E3 ubiquitin-protein ligase FANCL [K10606; EC 2.3.2.27]
TRIM32 (132212332): tripartite motif-containing protein 32 [K10607; EC 2.3.2.27]
TRIM37 (132218424): tripartite motif-containing protein 37 [K10608; EC 2.3.2.27]
CUL4B (132224506): cullin 4 [K10609]
CUL4A (132228560): cullin 4 [K10609]
DDB1 (132241574): DNA damage-binding protein 1 [K10610]
RNF7 (132215482): RING-box protein 2 [K10611]
132231230: RING-box protein 2 [K10611]
CUL5 (132240590): cullin 5 [K10612]
CUL7 (132237303): cullin 7 [K10613]
HERC3 (132216404): E3 ubiquitin-protein ligase HERC3 [K10614; EC 2.3.2.26]
HERC4 (132214915): E3 ubiquitin-protein ligase HERC4 [K10615; EC 2.3.2.26]
SAE1 (132216696): ubiquitin-like 1-activating enzyme E1 A [K10684; EC 6.2.1.45]
UBA2 (132217038): ubiquitin-like 1-activating enzyme E1 B [K10685; EC 6.2.1.45]
UBA3 (132215208): NEDD8-activating enzyme E1 [K10686; EC 6.2.1.64]
UBE2W (132220004): ubiquitin-conjugating enzyme E2 W [K10688; EC 2.3.2.23, 2.3.2.25]
UBA7 (132215847): ubiquitin-activating enzyme E1-like [K10698; EC 6.2.1.45]
UBA6 (132218547): ubiquitin-activating enzyme E1-like protein 2 [K10699; EC 6.2.1.45]
132211703: anaphase-promoting complex subunit 13 [K12456]
ANAPC13 (132215541): anaphase-promoting complex subunit 13 [K12456]
NEDD4L (132239632): E3 ubiquitin-protein ligase NEDD4-like [K13305; EC 2.3.2.26]
132230544: baculoviral IAP repeat-containing protein 2/3 [K16060]
BIRC2 (132240624): LOW QUALITY PROTEIN: baculoviral IAP repeat-containing protein 2 [K16060]
BIRC3 (132240625): baculoviral IAP repeat-containing protein 3 [K16060]
PIAS2 (132239993): E3 SUMO-protein ligase PIAS2 [K16063; EC 2.3.2.-]
PIAS3 (132221157): E3 SUMO-protein ligase PIAS3 [K16064; EC 2.3.2.-]
PIAS4 (132235190): E3 SUMO-protein ligase PIAS4 isoform X1 [K16065; EC 2.3.2.27]
132215607: ubiquitin-conjugating enzyme E2 E2 [K20217; EC 2.3.2.23]
CBLB (132230447): E3 ubiquitin-protein ligase CBL-B isoform X1 [K22517; EC 2.3.2.27]
CBLC (132216760): E3 ubiquitin-protein ligase CBL-C [K22518; EC 2.3.2.27]
ANAPC15 (132240867): anaphase-promoting complex subunit 15 [K25228]
ANAPC16 (132214851): anaphase-promoting complex subunit 16 [K25229]
